# Phytohormone action > signalling peptides > NCRP (non-cysteine-rich-peptide) category > CIF-peptide activity > CIF/TWS1-peptide receptor (GSO)

Organism: Chenopodium quinoa
Source: MapMan bin assignment (MapMan store resource 546)

Genes assigned to this bin (4):
- aur62041884-ra
- aur62008185-ra
- aur62035397-ra
- aur62028765-ra

Identifier: 11.10.1.4.3
Parent bin: Phytohormone action > signalling peptides > NCRP (non-cysteine-rich-peptide) category > CIF-peptide activity
